Organism: Saccharum spontaneum
Source: MapMan bin assignment (PLAZA 5.0)

Genes assigned to this bin (24):
Sspon.06G0014830-1T, Sspon.06G0032300-1C, Sspon.06G0014830-3C, Sspon.06G0015220-6P, Sspon.06G0015220-3D, Sspon.06G0015220-1P, Sspon.06G0015220-7P, Sspon.06G0010290-1T, Sspon.06G0025230-2D, Sspon.06G0015220-2C, Sspon.06G0015220-1A, Sspon.06G0014830-2T, Sspon.06G0010290-3P, Sspon.06G0014830-1P, Sspon.06G0010290-1A, Sspon.06G0014830-2B, Sspon.06G0015230-1A, Sspon.06G0010290-2P, Sspon.06G0010290-1P, Sspon.06G0015220-3P, Sspon.06G0015220-4P, Sspon.06G0010290-3C, Sspon.06G0015220-2P, Sspon.06G0015220-5P

MapMan bin: Secondary metabolism > phenolics > flavonoid biosynthesis > chalcones > chalcone synthase activity > chalcone synthase (CHS)
Identifier: 9.2.2.2.1.1
Parent bin: Secondary metabolism > phenolics > flavonoid biosynthesis > chalcones > chalcone synthase activity
